Organism: Nocardioides dokdonensis FR1436. Proteins placed by automatic annotation (unreviewed entries).

Sub-pathway: UDP-alpha-D-glucuronate from UDP-alpha-D-glucose
Step 1 of 1: UDP-glucose 6-dehydrogenase (EC 1.1.1.22). Genes: algD (I601_0111, A0A1A9GGF5)
  UDP-alpha-D-glucose + 2 NAD(+) + H2O = UDP-alpha-D-glucuronate + 2 NADH + 3 H(+) [RHEA:23596]

Pathway: UDP-alpha-D-glucuronate biosynthesis (nucleotide-sugar biosynthesis) in Nocardioides dokdonensis FR1436.
